Histidine biosynthesis in Anaerocolumna cellulosilytica SN021

Genome GCF_014218335.1 (Clostridia); 11 of 11 orthologous groups present.

- PrsA, Phosphoribosylpyrophosphate synthetase (COG0462; EC 2.7.6.1): acsn021_RS00980 (WP_184093848.1, 389 aa), acsn021_RS13270 (WP_184095969.1, 389 aa)
  D-ribose 5-phosphate + ATP = 5-phospho-alpha-D-ribose 1-diphosphate + AMP + H(+)
- HisG, ATP phosphoribosyltransferase (COG0040; EC 2.4.2.17): acsn021_RS13830 (WP_184095947.1, 215 aa)
  1-(5-phospho-beta-D-ribosyl)-ATP + diphosphate = 5-phospho-alpha-D-ribose 1-diphosphate + ATP
- HisI2, Phosphoribosyl-ATP pyrophosphohydrolase (COG0140; EC 3.6.1.31): acsn021_RS13815 (WP_184095941.1, 419 aa)
  1-(5-phospho-beta-D-ribosyl)-ATP + H2O = 1-(5-phospho-beta-D-ribosyl)-5'-AMP + diphosphate + H(+)
- HisI1, Phosphoribosyl-AMP cyclohydrolase (COG0139; EC 3.5.4.19): acsn021_RS13815 (WP_184095941.1, 419 aa)
  1-(5-phospho-beta-D-ribosyl)-5'-AMP + H2O = 1-(5-phospho-beta-D-ribosyl)-5-[(5-phospho-beta-D-ribosylamino)methylideneamino]imidazole-4-carboxamide
- HisA, Phosphoribosylformimino-5-aminoimidazole carboxamide ribonucleotide (ProFAR) isomerase (COG0106; EC 5.3.1.16): acsn021_RS18940 (WP_184091528.1, 258 aa)
  1-(5-phospho-beta-D-ribosyl)-5-[(5-phospho-beta-D-ribosylamino)methylideneamino]imidazole-4-carboxamide = 5-[(5-phospho-1-deoxy-D-ribulos-1-ylimino)methylamino]-1-(5-phospho-beta-D-ribosyl)imidazole-4-carboxamide
- HisF, Imidazole glycerol-phosphate, synthase subunit (COG0107; EC 4.3.2.10): acsn021_RS13815 (WP_184095941.1, 419 aa), acsn021_RS15550 (WP_184096108.1, 253 aa)
  5-[(5-phospho-1-deoxy-D-ribulos-1-ylimino)methylamino]-1-(5-phospho-beta-D-ribosyl)imidazole-4-carboxamide + L-glutamine = D-erythro-1-(imidazol-4-yl)glycerol 3-phosphate + 5-amino-1-(5-phospho-beta-D-ribosyl)imidazole-4-carboxamide + L-glutamate + H(+)
- HisH, Imidazole glycerol-phosphate synthase, glutamine amidotransferase subunit (COG0118; EC 4.3.2.10): acsn021_RS15555 (WP_184096115.1, 201 aa)
  5-[(5-phospho-1-deoxy-D-ribulos-1-ylimino)methylamino]-1-(5-phospho-beta-D-ribosyl)imidazole-4-carboxamide + L-glutamine = D-erythro-1-(imidazol-4-yl)glycerol 3-phosphate + 5-amino-1-(5-phospho-beta-D-ribosyl)imidazole-4-carboxamide + L-glutamate + H(+)
- HisB2, Imidazole glycerol-phosphate dehydratase (COG0131; EC 4.2.1.19): acsn021_RS13820 (WP_184095943.1, 196 aa)
  D-erythro-1-(imidazol-4-yl)glycerol 3-phosphate = 3-(imidazol-4-yl)-2-oxopropyl phosphate + H2O
- HisB1/GmhB, Histidinol phosphatase, HAD superfamily (COG0241; EC 3.1.3.15): acsn021_RS02700 (WP_184092616.1, 441 aa)
  L-histidinol phosphate + H2O = L-histidinol + phosphate
- HIS2, Histidinol phosphatase, PHP family (COG1387; EC 3.1.3.15): acsn021_RS11985 (WP_184089050.1, 269 aa)
  L-histidinol phosphate + H2O = L-histidinol + phosphate
- HisD, Histidinol dehydrogenase (COG0141; EC 1.1.1.23): acsn021_RS13825 (WP_184095945.1, 435 aa)
  L-histidinol + 2 NAD(+) + H2O = L-histidine + 2 NADH + 3 H(+)
